# Chromatin organisation > post-translational histone modification > histone lysine methylation > class-I histone methyltransferase activities > PRC2 histone methylation complex > associated protein factors > chromatin-silencing modulator (ALP2)

Organism: Calamus simplicifolius
Source: MapMan bin assignment (PLAZA 5.0)

Genes assigned to this bin (2):
- CALSI_Maker00008749
- CALSI_Maker00047695

Identifier: 12.3.3.2.1.2.5
Parent bin: Chromatin organisation > post-translational histone modification > histone lysine methylation > class-I histone methyltransferase activities > PRC2 histone methylation complex > associated protein factors
